A KEGG organism pathway
Organism: Metallosphaera sedula DSM 5348 (Prokaryotes > Archaea > Thermoproteota > Metallosphaera)
Derived from the reference map by orthology, which does not show that the pathway is active here.

## Genes
- Msed_1015: AMP-dependent synthetase and ligase [K01897; EC 6.2.1.3]
- Msed_1615: AMP-dependent synthetase and ligase [K01897; EC 6.2.1.3]
- Msed_1602: mevalonate kinase [K00869; EC 2.7.1.36]
- Msed_0703: isocitrate dehydrogenase (NADP) [K00031; EC 1.1.1.42]
- Msed_1889: Superoxide dismutase [K04564; EC 1.15.1.1]

This pathway is Peroxisome - Metallosphaera sedula DSM 5348.
KEGG pathway mse04146
Class: Cellular Processes > Transport and catabolism

Peroxisomes are essential organelles that play a key role in redox signalling and lipid homeostasis. They contribute to many crucial metabolic processes such as fatty acid oxidation, biosynthesis of ether lipids and free radical detoxification. The biogenesis of peroxisomes starts with the early peroxins PEX3, PEX16 and PEX19 and proceeds via several steps. The import of membrane proteins into peroxisomes needs PEX19 for recognition, targeting and insertion via docking at PEX3. Matrix proteins in the cytosol are recognized by peroxisomal targeting signals (PTS) and transported to the docking complex at the peroxisomal membrane. Peroxisomes' deficiencies lead to severe and often fatal inherited peroxisomal disorders (PD). PDs are usually classified in two groups. The first group is disorders of peroxisome biogenesis which include Zellweger syndrome, and the second group is single peroxisomal enzyme deficiencies.
